MapMan bin: Multi-process regulation > phosphatidylinositol and inositol phosphate system > biosynthesis > phosphatidylinositol kinase activities > phosphatidylinositol 4-kinase activities > phosphatidylinositol 4-kinase (PI4K-gamma)
Species: Zostera marina
Database: MapMan bin assignment (PLAZA 5.0)
Identifier: 27.5.1.4.2.3
Parent bin: Multi-process regulation > phosphatidylinositol and inositol phosphate system > biosynthesis > phosphatidylinositol kinase activities > phosphatidylinositol 4-kinase activities

Genes assigned to this bin (4):
Zosma01g42840 Zosma06g12840 Zosma05g22090 Zosma06g20490
